Organism: Blautia hansenii DSM 20583, genome GCF_002222595.2 (Clostridia); 8 of 16 orthologous groups of one pathway present.

- RpoA, DNA-directed RNA polymerase, alpha subunit/40 kD subunit (COG0202): CGC63_RS12650 (WP_003022730.1, 319 aa)
- RpoB, DNA-directed RNA polymerase, beta subunit/140 kD subunit (COG0085): CGC63_RS14440 (WP_003022221.1, 1281 aa)
- RpoC, DNA-directed RNA polymerase, beta' subunit/160 kD subunit (COG0086): CGC63_RS14435 (WP_003022223.1, 1229 aa)
- RpoD, DNA-directed RNA polymerase, sigma subunit (sigma70/sigma32) (COG0568): CGC63_RS00705 (WP_009247569.1, 247 aa), CGC63_RS08565 (WP_009246158.1, 374 aa)
- RpoE, DNA-directed RNA polymerase specialized sigma subunit, sigma24 family (COG1595): CGC63_RS01315 (WP_004223694.1, 189 aa), CGC63_RS06970 (WP_004221987.1, 185 aa), CGC63_RS06985 (WP_004221980.1, 173 aa), CGC63_RS09795 (WP_040351107.1, 136 aa), CGC63_RS10055 (WP_025482088.1, 153 aa), CGC63_RS13425 (WP_003019333.1, 549 aa), CGC63_RS13675 (WP_004220386.1, 186 aa), CGC63_RS14260 (WP_003022299.1, 163 aa)
- RpoN, DNA-directed RNA polymerase specialized sigma subunit, sigma54 homolog (COG1508): CGC63_RS04725 (WP_004223269.1, 438 aa)
- RpoZ, DNA-directed RNA polymerase, subunit K/omega (COG1758): CGC63_RS06450 (WP_004222329.1, 89 aa)
- FliA, DNA-directed RNA polymerase specialized sigma subunit (COG1191): CGC63_RS01575 (WP_000241709.1, 170 aa), CGC63_RS04905 (WP_004223142.1, 222 aa), CGC63_RS05565 (WP_004222770.1, 197 aa)
Not found in this genome: RpoE (COG3343), RpoEps (COG5503), RpoF (COG1460), RPB5 (COG2012), RPB7 (COG1095), RPB9 (COG1594), RPB11 (COG1761), RPC10 (COG1996)

Pathway or system: RNA polymerase.
